Glycosylphosphatidylinositol-anchor biosynthesis in Gigaspora rosea

Class: Glycolipid biosynthesis. Proteins placed by automatic annotation (unreviewed entries).

Other members. Genes: C2G38_1993220 (A0A397TTT8), C2G38_2256249 (A0A397TU11), C2G38_1993048 (A0A397TU71), C2G38_661471 (A0A397U399), C2G38_960352 (A0A397U3U0), C2G38_1985696 (A0A397U820), C2G38_678310 (A0A397UBG0), C2G38_1976786 (A0A397UQ26), C2G38_1978367 (A0A397URG5), C2G38_1975970 (A0A397URL0), C2G38_1969581 (A0A397V4C7), C2G38_2131850 (A0A397V7W1), C2G38_2310567 (A0A397V9I4), C2G38_1968578 (A0A397VDZ2), C2G38_2033668 (A0A397VIK9), C2G38_1953871 (A0A397VZ59)
